Pathway: Mismatch repair - Formica exsecta (narrow-headed ant)
KEGG pathway fex03430
Organism: Formica exsecta (narrow-headed ant) (Eukaryotes > Animals > Insects > Hymenoptera)
Genes are placed on KEGG's reference pathway by orthology. The organism may not use every step.
Class: Genetic Information Processing > Replication and repair

Genes:
  mtSSB (115235063): single-stranded DNA-binding protein, mitochondrial [K03111]
  Pms2 (115240839): mismatch repair endonuclease PMS2 [K10858]
  Mlh1 (115241484): DNA mismatch repair protein Mlh1 isoform X1 [K08734]
  Msh6 (115246075): probable DNA mismatch repair protein Msh6 [K08737]
  spel1 (115241144): DNA mismatch repair protein Msh2 isoform X1 [K08735]
  Gnf1 (115241623): replication factor C subunit 1 isoform X1 [K10754]
  RfC4 (115234338): replication factor C subunit 2 [K10755]
  115243564: replication factor C subunit 4 [K10755]
  RfC38 (115238425): replication factor C subunit 3 [K10756]
  RfC3 (115240482): replication factor C subunit 5 [K10756]
  PCNA (115239660): proliferating cell nuclear antigen [K04802]
  tos (115246307): exonuclease 1 [K10746; EC 3.1.-.-]
  115240395: replication protein A 70 kDa DNA-binding subunit-like [K07466]
  115245982: replication protein A 70 kDa DNA-binding subunit-like isoform X1 [K07466]
  RPA2 (115243481): replication protein A 32 kDa subunit [K10739]
  115236850: uncharacterized protein LOC115236850 [K10740]
  DNApol-delta (115246110): DNA polymerase delta catalytic subunit [K02327; EC 2.7.7.7]
  115235699: DNA polymerase delta small subunit-like [K02328]
  115235912: DNA polymerase delta subunit 2-like isoform X1 [K02328]
  115238039: DNA polymerase delta subunit 3-like [K03504]
  115245150: DNA polymerase delta subunit 3-like [K03504]
  DNAlig1 (115242891): DNA ligase 1 [K10747; EC 6.5.1.1, 6.5.1.6, 6.5.1.7]
